Organism: Arachidicoccus ginsenosidivorans. Proteins placed by automatic annotation (unreviewed entries).

Sub-pathway: L-valine from pyruvate
Step 1 of 4: acetolactate synthase (EC 2.2.1.6). Genes: ilvN (FSB73_17440, A0A5B8VPN0), ilvB (FSB73_17435, A0A5B8VQL4)
  2 pyruvate + H(+) = (2S)-2-acetolactate + CO2 [RHEA:25249]
Step 3 of 4: dihydroxy-acid dehydratase (EC 4.2.1.9). Genes: ilvD (FSB73_12105, A0A5B8VNR9)
  (2R)-2,3-dihydroxy-3-methylbutanoate = 3-methyl-2-oxobutanoate + H2O [RHEA:24809]
  (2R,3R)-2,3-dihydroxy-3-methylpentanoate = (S)-3-methyl-2-oxopentanoate + H2O [RHEA:27694]
Step 3 of 4: dihydroxy-acid dehydratase (EC 4.2.1.9). Genes: ilvD (FSB73_17430, A0A5B8VQ08)
  (2R,3R)-2,3-dihydroxy-3-methylpentanoate = (S)-3-methyl-2-oxopentanoate + H2O [RHEA:27694]
  (2R)-2,3-dihydroxy-3-methylbutanoate = 3-methyl-2-oxobutanoate + H2O [RHEA:24809]
Step 4 of 4: branched-chain-amino-acid transaminase (EC 2.6.1.42). Genes: FSB73_15865 (A0A5B8VMZ8)
  L-isoleucine + 2-oxoglutarate = (S)-3-methyl-2-oxopentanoate + L-glutamate [RHEA:24801]
  L-valine + 2-oxoglutarate = 3-methyl-2-oxobutanoate + L-glutamate [RHEA:24813]
  L-leucine + 2-oxoglutarate = 4-methyl-2-oxopentanoate + L-glutamate [RHEA:18321]

Not placed at a step:
Other members. Genes: ilvC (FSB73_17450, A0A5B8VRH4)

Pathway: L-valine biosynthesis (amino-acid biosynthesis) in Arachidicoccus ginsenosidivorans.
